MapMan bin: Protein modification > glycosylation > N-linked glycosylation > dolichol-phosphate-linked oligosaccharide precursor assembly > alpha-1,2-mannosyltransferase (ALG9)
Species: Amborella trichopoda
Database: MapMan bin assignment (PLAZA 5.0)
Identifier: 18.1.1.4.8
Parent bin: Protein modification > glycosylation > N-linked glycosylation > dolichol-phosphate-linked oligosaccharide precursor assembly

Genes assigned to this bin (1):
- ATR0602G238
